RNA biosynthesis > transcriptional regulation > C2C2 transcription factor superfamily > transcription factor (BBX-CO)
Sequoiadendron giganteum, MapMan bin assignment (PLAZA 5.0)

Identifier: 15.5.1.2
Parent bin: RNA biosynthesis > transcriptional regulation > C2C2 transcription factor superfamily

Genes assigned to this bin (7):
SEGI_19043 SEGI_07482 SEGI_07789 SEGI_33443 SEGI_03088 SEGI_19746 SEGI_36540
